AGORA2 Klebsiella oxytoca ERR2221348: Fatty acid oxidation
Organism: Klebsiella oxytoca ERR2221348
8 reactions and 14 genes.
Reactions are grouped by the subsystem they have in other AGORA2 strains.

1. acetyl-CoA C-acyltransferase (butanoyl-CoA) (r), EC 2.3.1.16
   Acetyl-CoA + Butanoyl-CoA <=> 3-Oxohexanoyl-CoA + CoA  (cytoplasm)
   Genes: ERR2221348.contigs.RAST.CDS.1124 or ERR2221348.contigs.RAST.CDS.5412 or ERR2221348.contigs.RAST.CDS.1018 or ERR2221348.contigs.RAST.CDS.5260 or ERR2221348.contigs.RAST.CDS.4066 or ERR2221348.contigs.RAST.CDS.1018 or ERR2221348.contigs.RAST.CDS.5260 or ERR2221348.contigs.RAST.CDS.4566 or ERR2221348.contigs.RAST.CDS.1124 or ERR2221348.contigs.RAST.CDS.5412

2. acetyl-CoA C-acyltransferase (hexanoyl-CoA) (r), EC 2.3.1.16
   Acetyl-CoA + Hexanoyl-CoA (n-C6:0CoA) <=> 3-Oxooctanoyl-CoA + CoA  (cytoplasm)
   Genes: ERR2221348.contigs.RAST.CDS.1018 or ERR2221348.contigs.RAST.CDS.5260 or ERR2221348.contigs.RAST.CDS.1124 or ERR2221348.contigs.RAST.CDS.5412

3. acetyl-CoA C-acyltransferase (octanoyl-CoA) (r), EC 2.3.1.16
   Acetyl-CoA + Octanoyl-CoA (n-C8:0CoA) <=> 3-Oxodecanoyl-CoA + CoA  (cytoplasm)
   Genes: ERR2221348.contigs.RAST.CDS.5412 or ERR2221348.contigs.RAST.CDS.1124 or ERR2221348.contigs.RAST.CDS.5260 or ERR2221348.contigs.RAST.CDS.1018

4. acetyl-CoA C-acyltransferase (decanoyl-CoA) (r), EC 2.3.1.16
   Acetyl-CoA + Decanoyl-CoA (n-C10:0CoA) <=> 3-Oxododecanoyl-CoA + CoA  (cytoplasm)
   Genes: ERR2221348.contigs.RAST.CDS.1124 or ERR2221348.contigs.RAST.CDS.5412 or ERR2221348.contigs.RAST.CDS.1018 or ERR2221348.contigs.RAST.CDS.5260

5. acetyl-CoA C-acyltransferase (dodecanoyl-CoA) (r), EC 2.3.1.16
   Acetyl-CoA + Dodecanoyl-CoA (n-C12:0CoA) <=> 3-Oxotetradecanoyl-CoA + CoA  (cytoplasm)
   Genes: ERR2221348.contigs.RAST.CDS.5412 or ERR2221348.contigs.RAST.CDS.1124 or ERR2221348.contigs.RAST.CDS.5260 or ERR2221348.contigs.RAST.CDS.1018

6. acetyl-CoA C-acyltransferase (tetradecanoyl-CoA) (r), EC 2.3.1.16
   Acetyl-CoA + Tetradecanoyl-CoA (n-C14:0CoA) <=> 3-oxopalmitoyl-CoA(4-) + CoA  (cytoplasm)
   Genes: ERR2221348.contigs.RAST.CDS.5260 or ERR2221348.contigs.RAST.CDS.1018 or ERR2221348.contigs.RAST.CDS.5412 or ERR2221348.contigs.RAST.CDS.1124

7. Acetyl Coenzyme A Acp Transacylase, EC 2.3.1.38
   acyl carrier protein + Acetyl-CoA <=> Acetyl-ACP + CoA  (cytoplasm)
   Genes: (ERR2221348.contigs.RAST.CDS.5602 or ERR2221348.contigs.RAST.CDS.2340 or ERR2221348.contigs.RAST.CDS.4985) and ERR2221348.contigs.RAST.CDS.2344

8. Malonyl Coenzyme A-Acp Transacylase, EC 2.3.1.85
   acyl carrier protein + Malonyl-CoA <=> CoA + Malonyl-[acyl-carrier protein]  (cytoplasm)
   Genes: ERR2221348.contigs.RAST.CDS.4082 or ERR2221348.contigs.RAST.CDS.2343 or ERR2221348.contigs.RAST.CDS.4984 or ERR2221348.contigs.RAST.CDS.4977

Genes: ERR2221348.contigs.RAST.CDS.1124, ERR2221348.contigs.RAST.CDS.5412, ERR2221348.contigs.RAST.CDS.1018, ERR2221348.contigs.RAST.CDS.5260, ERR2221348.contigs.RAST.CDS.4066, ERR2221348.contigs.RAST.CDS.4566, ERR2221348.contigs.RAST.CDS.5602, ERR2221348.contigs.RAST.CDS.2340, ERR2221348.contigs.RAST.CDS.4985, ERR2221348.contigs.RAST.CDS.2344, ERR2221348.contigs.RAST.CDS.4082, ERR2221348.contigs.RAST.CDS.2343, ERR2221348.contigs.RAST.CDS.4984, ERR2221348.contigs.RAST.CDS.4977